coenzyme A biosynthesis I (prokaryotic)

Organism: Citrus sinensis
Source: SweetorangeCyc enzyme list, placed on PMN pathways by enzyme name (computationally predicted pathway/genome database)

Identifier: COA-PWY
Synonyms: CoA biosynthesis
Pathway class: Coenzyme A Biosynthesis
Linked pathways: (R)-4'-phosphopantothenate -> phosphopantothenate biosynthesis I; 3'-dephospho-CoA -> citrate lyase activation
Evidence in the reference record: experimental

Summary (from the reference record of this pathway):
General background: Coenzyme A (CoA) is a cofactor of ubiquitous occurrence in plants, bacteria and animals needed in a large number of enzymatic reactions central to intermediary metabolism, including the oxidation of fatty acids, carbohydrates, and amino acids. Coenzyme A is the common acyl carrier in prokaryotic and eukaryotic cells required for a multitude of reactions for both biosynthetic and degradative pathways amongst others forming derivatives that are key intermediates in energy metabolism [PMID 16415216]. The biosynthesis of CoA is of equal importance with regard to its recognition as a target for antibacterial drug discovery and to the association of human neurodegenerative disorder with mutations in pantothenate kinase [PMID 15893380]. About the pathway: The biosynthesis of CoA is carried out from pantothenate in five enzymatic steps. All of the enzymes involved have been recently identified in Arabidopsis thaliana and the metabolic sequence confirmed in vitro by combining the recombinant enzymes [PMID 12860978]. Pantothenate kinase, the enzyme catalyzing the first step, phosphorylates 4'-phosphopantothenate to 4'-phosphopantothenate followed by the addition of cysteine resulting in the formation of (R)-4'-phospho-N-pantothenoylcysteine (PPC). PPC is decarboxylated in the next reaction to 4'-phosphopantetheine and then in two successive reactions converted to CoA by the enzymatic action of 4'-phosphopantetheine adenylyltransferase and dephospho-CoA kinase [PMID 12860978] [PMID 12614618]. The reactions in the biosynthetic route towards CoA parallel the reaction sequence obtained in bacteria but differ regarding the functionality of the involved enzymes. In plants every step is catalyzed by single monofunctional enzymes, whereas in bacteria and mammals bifunctional enzymes are employed [PMID 16415216].

Reaction steps:
1. (R)-4'-phosphopantothenate + L-cysteine + CTP => (R)-4'-phosphopantothenoyl-L-cysteine + diphosphate + CMP + H+ (EC 6.3.2.5; P-PANTOCYSLIG-RXN)
   enzyme: phosphopantothenoylcysteine synthetase, encoded by ORANGE1.1G021381M.G
2. H+ + (R)-4'-phosphopantothenoyl-L-cysteine => 4'-phosphopantetheine + CO2 (EC 4.1.1.36; P-PANTOCYSDECARB-RXN)
   enzyme: 4'-phosphopantothenoylcysteine decarboxylase, encoded by ORANGE1.1G028187M.G
3. H+ + 4'-phosphopantetheine + ATP => 3'-dephospho-CoA + diphosphate (EC 2.7.7.3; PANTEPADENYLYLTRAN-RXN)
   enzyme: pantetheine-phosphate adenylyltransferase, encoded by ORANGE1.1G030486M.G
4. 3'-dephospho-CoA + ATP => coenzyme A + ADP + H+ (EC 2.7.1.24; DEPHOSPHOCOAKIN-RXN)
   enzyme: dephospho-CoA kinase, encoded by ORANGE1.1G026952M.G

Genes (4): ORANGE1.1G021381M.G, ORANGE1.1G028187M.G, ORANGE1.1G030486M.G, ORANGE1.1G026952M.G
